Organism: Paraburkholderia acidisoli. Proteins placed by automatic annotation (unreviewed entries).

Other members. Genes: efp (FAZ98_09245, A0A7Z2GI64)

Pathway: polypeptide chain elongation (protein biosynthesis) in Paraburkholderia acidisoli.
